Organism: Streptococcus pneumoniae Taiwan19F-14
Source: SPNE487213Cyc 17.0 (computationally predicted pathway/genome database)

Reactions in order:
1. L-homocysteine + 5-methyl-tetrahydrofolate => L-methionine + tetrahydrofolate (EC 2.1.1.13)
   no enzyme is linked to this step in the database
2. 4 H+ + 5-methyltetrahydropteroyltri-L-glutamate + L-homocysteine => tetrahydropteroyl tri-L-glutamate + L-methionine (EC 2.1.1.14)
   enzyme: 5-methyltetrahydropteroyltriglutamate--homocysteine methyltransferase, encoded by metE (SPT_0615); located in cytoplasm

Genes (1): metE

The pathway described above is: methionine biosynthesis III

Identifier: HSERMETANA-PWY
Synonyms: homoserine methionine biosynthesis; methionine biosynthesis by sulfhydrylation
Pathway class: Methionine Biosynthesis
Part of: superpathway of methionine biosynthesis (by sulfhydrylation)
Evidence: computational
